Heme A biosynthesis in Methylobacterium oryzihabitans

Class: Porphyrin-containing compound metabolism. Proteins placed by automatic annotation (unreviewed entries).

Sub-pathway: heme A from heme O
Step 1 of 1: heme a synthase (EC 1.17.99.9). Genes: ctaA (EOE48_02000, A0A437PIH3)
  Fe(II)-heme o + 2 A + H2O = Fe(II)-heme a + 2 AH2 [RHEA:63388]
